DNA replication in Actinobacillus delphinicola

Class: Genetic information processing. Proteins placed by automatic annotation (unreviewed entries).

Member: ribonucleoside-diphosphate reductase (EC 1.17.4.1). Genes: nrdA (NCTC12871_00785, A0A448TTS2)
  a 2'-deoxyribonucleoside 5'-diphosphate + [thioredoxin]-disulfide + H2O = a ribonucleoside 5'-diphosphate + [thioredoxin]-dithiol [RHEA:23252]
Other members. Genes: nrdB (NCTC12871_00791, A0A448TTL3)
